EMBL GEMs Clostridium chromiireducens DSM 23318: Purine and Pyrimidine Biosynthesis
Organism: Clostridium chromiireducens DSM 23318
23 reactions and 26 genes.
The model file names no subsystems; reactions are grouped by the subsystem or pathway that their identifiers have in BiGG, VMH, KEGG or MetaCyc, so a group may be only a fragment of its pathway.

1. Adenylosuccinate synthase (ADSS), EC 6.3.4.4
   L-Aspartate + GTP + IMP → N6-(1,2-Dicarboxyethyl)-AMP + GDP + 2 H+ + Phosphate  (cytosol)
   Genes: WP_079440818.1 or WP_079441792.1

2. Adenylsuccinate lyase (ADSL1r), EC 4.3.2.2
   N6-(1,2-Dicarboxyethyl)-AMP ⇌ AMP + Fumarate  (cytosol)
   Genes: WP_079438253.1

3. Adenylosuccinate lyase (ADSL2r), EC 4.3.2.2
   (S)-2-[5-Amino-1-(5-phospho-D-ribosyl)imidazole-4-carboxamido]succinate ⇌ 5-Amino-1-(5-Phospho-D-ribosyl)imidazole-4-carboxamide + Fumarate  (cytosol)
   Genes: WP_079438253.1

4. Phosphoribosylaminoimidazolecarboxamide formyltransferase (AICART), EC 2.1.2.3
   10-Formyltetrahydrofolate + 5-Amino-1-(5-Phospho-D-ribosyl)imidazole-4-carboxamide ⇌ 5-Formamido-1-(5-phospho-D-ribosyl)imidazole-4-carboxamide + 5,6,7,8-Tetrahydrofolate  (cytosol)
   Genes: WP_079438358.1 or WP_079438499.1

5. IMP cyclohydrolase (IMPC), EC 3.5.4.10
   H2O + IMP ⇌ 5-Formamido-1-(5-phospho-D-ribosyl)imidazole-4-carboxamide  (cytosol)
   Genes: WP_079438358.1 or WP_079438499.1

6. Phosphoribosylglycinamide formyltransferase (GARFT), EC 2.1.2.2
   10-Formyltetrahydrofolate + N1-(5-Phospho-D-ribosyl)glycinamide ⇌ N2-Formyl-N1-(5-phospho-D-ribosyl)glycinamide + H+ + 5,6,7,8-Tetrahydrofolate  (cytosol)
   Genes: WP_079438498.1

7. Phosphoribosylformylglycinamidine synthase (PRFGS), EC 6.3.5.3
   ATP + N2-Formyl-N1-(5-phospho-D-ribosyl)glycinamide + L-Glutamine + H2O → ADP + 2-(Formamido)-N1-(5-phospho-D-ribosyl)acetamidine + L-Glutamate + H+ + Phosphate  (cytosol)
   Genes: WP_079438493.1

8. Phosphoribosylaminoimidazole synthase (PRAIS), EC 6.3.3.1
   ATP + 2-(Formamido)-N1-(5-phospho-D-ribosyl)acetamidine → ADP + 5-amino-1-(5-phospho-D-ribosyl)imidazole + 2 H+ + Phosphate  (cytosol)
   Genes: WP_079438497.1

9. Phosphoribosylaminoimidazole carboxylase (AIRC2), EC 6.3.4.18
   5-amino-1-(5-phospho-D-ribosyl)imidazole + ATP + Bicarbonate → 5-phosphoribosyl-5-carboxyaminoimidazole + ADP + H+ + Phosphate  (cytosol)
   Genes: WP_079439988.1

10. Phosphoribosylaminoimidazole carboxylase (mutase rxn) (AIRC3), EC 5.4.99.18
   5-amino-1-(5-phospho-D-ribosyl)imidazole-4-carboxylate ⇌ 5-phosphoribosyl-5-carboxyaminoimidazole  (cytosol)
   Genes: WP_079439988.1

11. Aspartate carbamoyltransferase (ASPCT), EC 2.1.3.2
   L-Aspartate + Carbamoyl phosphate → N-Carbamoyl-L-aspartate + H+ + Phosphate  (cytosol)
   Genes: WP_079442094.1 and WP_079442095.1

12. Dihydroorotase (DHORTS), EC 3.5.2.3
   (S)-Dihydroorotate + H2O ⇌ N-Carbamoyl-L-aspartate + H+  (cytosol)
   Genes: WP_079442096.1

13. CTP synthase (glutamine) (CTPS2), EC 6.3.4.2
   ATP + L-Glutamine + H2O + UTP → ADP + CTP + L-Glutamate + 2 H+ + Phosphate  (cytosol)
   Genes: WP_079438924.1

14. Dihydroorotic acid (menaquinone-8) (DHORD5)
   (S)-Dihydroorotate + Menaquinone 8 → Menaquinol 8 + Orotate  (cytosol)
   Genes: WP_079442098.1 and WP_079442099.1

15. Orotate phosphoribosyltransferase (ORPT), EC 2.4.2.10
   Orotidine 5'-phosphate + Diphosphate ⇌ Orotate + 5-Phospho-alpha-D-ribose 1-diphosphate  (cytosol)
   Genes: WP_079442100.1

16. Glutamine phosphoribosyldiphosphate amidotransferase (GLUPRT), EC 2.4.2.14
   L-Glutamine + H2O + 5-Phospho-alpha-D-ribose 1-diphosphate → L-Glutamate + Diphosphate + 5-Phospho-beta-D-ribosylamine  (cytosol)
   Genes: WP_079438496.1

17. Phosphoribosylglycinamide synthase (PRAGSr), EC 6.3.4.13
   ATP + Glycine + 5-Phospho-beta-D-ribosylamine ⇌ ADP + N1-(5-Phospho-D-ribosyl)glycinamide + H+ + Phosphate  (cytosol)
   Genes: WP_079438500.1

18. IMP dehydrogenase (IMPD), EC 1.1.1.205
   H2O + IMP + NAD+ → H+ + NADH + Xanthosine 5'-phosphate  (cytosol)
   Genes: WP_079439157.1 or WP_079441882.1

19. GMP synthase (GMPS), EC 6.3.5.2
   ATP + Ammonium + Xanthosine 5'-phosphate → AMP + GMP + 2 H+ + Diphosphate  (cytosol)
   Genes: WP_079439989.1

20. Guanylate kinase  GMPdATP (GK2), EC 2.7.4.8
   DATP + GMP ⇌ DADP + GDP  (cytosol)
   Genes: WP_079438343.1

21. GMP synthase (GMPS2), EC 6.3.5.2
   ATP + L-Glutamine + H2O + Xanthosine 5'-phosphate → AMP + L-Glutamate + GMP + 2 H+ + Diphosphate  (cytosol)
   Genes: WP_079438992.1 or WP_079439156.1 or WP_079439989.1

22. Orotidine-5'-phosphate decarboxylase (OMPDC), EC 4.1.1.23
   H+ + Orotidine 5'-phosphate → CO2 + UMP  (cytosol)
   Genes: WP_079442097.1

23. Phosphoribosylaminoimidazolesuccinocarboxamide synthase (PRASCSi), EC 6.3.2.6
   5-amino-1-(5-phospho-D-ribosyl)imidazole-4-carboxylate + L-Aspartate + ATP → (S)-2-[5-Amino-1-(5-phospho-D-ribosyl)imidazole-4-carboxamido]succinate + ADP + H+ + Phosphate  (cytosol)
   Genes: WP_079438495.1

Genes: WP_079438253.1, WP_079440818.1, WP_079441792.1, WP_079438358.1, WP_079438499.1, WP_079439988.1, WP_079442094.1, WP_079442095.1, WP_079438924.1, WP_079442098.1, WP_079442099.1, WP_079442096.1, WP_079438498.1, WP_079438343.1, WP_079438496.1, WP_079439989.1, WP_079438992.1, WP_079439156.1, WP_079439157.1, WP_079441882.1, WP_079442097.1, WP_079442100.1, WP_079438500.1, WP_079438497.1, WP_079438495.1, WP_079438493.1